L-histidine degradation into L-glutamate in Winogradskyella jejuensis

Class: Amino-acid degradation. Proteins placed by automatic annotation (unreviewed entries).

Sub-pathway: N-formimidoyl-L-glutamate from L-histidine
Step 1 of 3: histidine ammonia-lyase (EC 4.3.1.3). Genes: SAMN05444148_2542 (A0A1M5UN83)
  L-histidine = trans-urocanate + NH4(+) [RHEA:21232]
Step 2 of 3: urocanate hydratase (EC 4.2.1.49). Genes: SAMN05444148_1532 (A0A1M5PMM7)
  4-imidazolone-5-propanoate = trans-urocanate + H2O [RHEA:13101]
Step 3 of 3: imidazolonepropionase (EC 3.5.2.7). Genes: hutI (SAMN05444148_2294, A0A1M5TWM6)
  4-imidazolone-5-propanoate + H2O = N-formimidoyl-L-glutamate [RHEA:23660]
